Organism: Beta vulgaris
Source: MapMan bin assignment (PLAZA 5.0)

Subunit beta (1):
EL10Ac2g04664

MapMan bin: Protein modification > glycosylation > N-linked glycosylation > complex N-glycan maturation > class-II glucosidase II heterodimer
Identifier: 18.1.1.6.2
Parent bin: Protein modification > glycosylation > N-linked glycosylation > complex N-glycan maturation
Child terms with annotated genes: Protein modification > glycosylation > N-linked glycosylation > complex N-glycan maturation > class-II glucosidase II heterodimer > subunit beta (1)
